Phosphatidylglycerol biosynthesis in Aureobasidium pullulans EXF-150

Class: Phospholipid metabolism. Proteins placed by automatic annotation (unreviewed entries).

Sub-pathway: phosphatidylglycerol from CDP-diacylglycerol
Step 1 of 2: CDP-diacylglycerol--glycerol-3-phosphate 1-phosphatidyltransferase (EC 2.7.8.5). Genes: M438DRAFT_11105 (A0A074Y170)
  a CDP-1,2-diacyl-sn-glycerol + sn-glycerol 3-phosphate = a 1,2-diacyl-sn-glycero-3-phospho-(1'-sn-glycero-3'-phosphate) + CMP + H(+) [RHEA:12593]
